Organism: Hyaloscypha variabilis F. Proteins placed by automatic annotation (unreviewed entries).

Sub-pathway: acetoacetyl-CoA from succinyl-CoA
Step 1 of 1: 3-oxoacid CoA-transferase (EC 2.8.3.5). Genes: L207DRAFT_441634 (A0A2J6QZX9), L207DRAFT_489241 (A0A2J6RLM8), L207DRAFT_425040 (A0A2J6RVD3)
  a 3-oxo acid + succinyl-CoA = a 3-oxoacyl-CoA + succinate [RHEA:24564]

Pathway: succinyl-CoA degradation (ketone metabolism) in Hyaloscypha variabilis F.
